Organism: Candidatus Cytomitobacter indipagum. Proteins placed by automatic annotation (unreviewed entries).

Sub-pathway: phosphatidylethanolamine from CDP-diacylglycerol
Step 2 of 2: phosphatidylserine decarboxylase (EC 4.1.1.65). Genes: psd (FZC35_01575, A0A5C0UEF2)
  a 1,2-diacyl-sn-glycero-3-phospho-L-serine + H(+) = a 1,2-diacyl-sn-glycero-3-phosphoethanolamine + CO2 [RHEA:20828]

Pathway: phosphatidylethanolamine biosynthesis (phospholipid metabolism) in Candidatus Cytomitobacter indipagum.
